Folate biosynthesis - Pragia fontium
KEGG pathway pfq00790
Organism: Pragia fontium (Prokaryotes > Bacteria > Enterobacteria > Pragia)
Genes are placed on KEGG's reference pathway by orthology. The organism may not use every step.
Class: Metabolism > Metabolism of cofactors and vitamins

[Tetrahydrofolate biosynthesis, GTP => THF (module M00126, complete in this genome)]
(1) GTP => Formamidopyrimidine nucleoside triphosphate. GTP + H2O <=> Formamidopyrimidine nucleoside triphosphate (R00428, EC 3.5.4.16). Catalysed by GTP cyclohydrolase IA: folE (QQ39_10935).
(2) Formamidopyrimidine nucleoside triphosphate => 2,5-Diaminopyrimidine nucleoside triphosphate. Formamidopyrimidine nucleoside triphosphate + H2O <=> 2,5-Diaminopyrimidine nucleoside triphosphate + Formate (R05046, EC 3.5.4.16). Catalysed by GTP cyclohydrolase IA: folE.
(3) 2,5-Diaminopyrimidine nucleoside triphosphate <=> 2,5-Diamino-6-(5'-triphosphoryl-3',4'-trihydroxy-2'-oxopentyl)-amino-4-oxopyrimidine (R05048, EC 3.5.4.16). Catalysed by GTP cyclohydrolase IA: folE.
(4) 2,5-Diamino-6-(5'-triphosphoryl-3',4'-trihydroxy-2'-oxopentyl)-amino-4-oxopyrimidine => 7,8-Dihydroneopterin 3'-triphosphate. 7,8-Dihydroneopterin 3'-triphosphate + H2O <=> 2,5-Diamino-6-(5'-triphosphoryl-3',4'-trihydroxy-2'-oxopentyl)-amino-4-oxopyrimidine (R04639, EC 3.5.4.16). Catalysed by GTP cyclohydrolase IA: folE.
(5) 7,8-Dihydroneopterin 3'-triphosphate => Dihydroneopterin phosphate. 7,8-Dihydroneopterin 3'-triphosphate + H2O <=> Dihydroneopterin phosphate + Diphosphate (R04638, EC 3.6.1.67). Catalysed by dihydroneopterin triphosphate diphosphatase: nudB (QQ39_10110).
(6) Dihydroneopterin phosphate => 7,8-Dihydroneopterin. Reaction R04621. No gene is listed for this step.
  Alternative to steps 5-6: 7,8-Dihydroneopterin 3'-triphosphate => 7,8-Dihydroneopterin. 7,8-Dihydroneopterin 3'-triphosphate + 3 H2O <=> 7,8-Dihydroneopterin + 3 Orthophosphate (R04620, EC 3.1.3.1). Catalysed by alkaline phosphatase: QQ39_12155.
(7) 7,8-Dihydroneopterin => 6-(Hydroxymethyl)-7,8-dihydropterin. 7,8-Dihydroneopterin <=> Glycolaldehyde + 6-(Hydroxymethyl)-7,8-dihydropterin (R03504, EC 4.1.2.25). Catalysed by 7,8-dihydroneopterin aldolase/epimerase/oxygenase: folB (QQ39_14760).
(8) 6-(Hydroxymethyl)-7,8-dihydropterin => 6-Hydroxymethyl-7,8-dihydropterin diphosphate. ATP + 6-(Hydroxymethyl)-7,8-dihydropterin <=> AMP + 6-Hydroxymethyl-7,8-dihydropterin diphosphate (R03503, EC 2.7.6.3). Catalysed by 2-amino-4-hydroxy-6-hydroxymethyldihydropteridine diphosphokinase: QQ39_13425.
(9) From the product of step 7: 6-(Hydroxymethyl)-7,8-dihydropterin => Dihydropteroate. 6-(Hydroxymethyl)-7,8-dihydropterin + 4-Aminobenzoate <=> Dihydropteroate + H2O (R03066, EC 2.5.1.15). Catalysed by dihydropteroate synthase: folP (QQ39_02375).
(10) From the product of step 8: 6-Hydroxymethyl-7,8-dihydropterin diphosphate => Dihydropteroate. 6-Hydroxymethyl-7,8-dihydropterin diphosphate + 4-Aminobenzoate <=> Diphosphate + Dihydropteroate (R03067, EC 2.5.1.15). Catalysed by dihydropteroate synthase: folP.
(11) Dihydropteroate => Dihydrofolate. ATP + Dihydropteroate + L-Glutamate <=> ADP + Orthophosphate + Dihydrofolate (R02237, EC 6.3.2.12, 6.3.2.17). Catalysed by dihydrofolate synthase / folylpolyglutamate synthase: QQ39_12225.
(12) Dihydrofolate <=> Tetrahydrofolate. Tetrahydrofolate + NAD+ <=> Dihydrofolate + NADH + H+ (R00936, EC 1.5.1.3). Catalysed by dihydrofolate reductase: folA (QQ39_04035). Alternatively: Tetrahydrofolate + NADP+ <=> Dihydrofolate + NADPH + H+ (R00939, EC 1.5.1.3). Catalysed by dihydrofolate reductase: folA.

[PreQ1 biosynthesis, GTP => 7-Aminomethyl-7-deazaguanine (module M00988, complete in this genome)]
(1) GTP => Formamidopyrimidine nucleoside triphosphate. Reaction R00428 (folE), as in step 1 of module M00126.
(2) Formamidopyrimidine nucleoside triphosphate => 2,5-Diaminopyrimidine nucleoside triphosphate. Reaction R05046 (folE), as in step 2 of module M00126.
(3) 2,5-Diaminopyrimidine nucleoside triphosphate => 2,5-Diamino-6-(5'-triphosphoryl-3',4'-trihydroxy-2'-oxopentyl)-amino-4-oxopyrimidine. Reaction R05048 (folE), as in step 3 of module M00126.
(4) 2,5-Diamino-6-(5'-triphosphoryl-3',4'-trihydroxy-2'-oxopentyl)-amino-4-oxopyrimidine => 7,8-Dihydroneopterin 3'-triphosphate. Reaction R04639 (folE), as in step 4 of module M00126.
(5) 7,8-Dihydroneopterin 3'-triphosphate => 6-Carboxy-5,6,7,8-tetrahydropterin. 7,8-Dihydroneopterin 3'-triphosphate + H2O <=> 6-Carboxy-5,6,7,8-tetrahydropterin + Acetaldehyde + Triphosphate (R09959, EC 4.1.2.50). Catalysed by 6-pyruvoyltetrahydropterin/6-carboxytetrahydropterin synthase: QQ39_05435.
(6) 6-Carboxy-5,6,7,8-tetrahydropterin => 7-Carboxy-7-carbaguanine. 6-Carboxy-5,6,7,8-tetrahydropterin <=> 7-Carboxy-7-carbaguanine + Ammonia (R10002, EC 4.3.99.3). Catalysed by 7-carboxy-7-deazaguanine synthase: QQ39_05430.
(7) 7-Carboxy-7-carbaguanine => 7-Cyano-7-carbaguanine. 2 ATP + Ammonia + 7-Carboxy-7-carbaguanine <=> 2 AMP + 2 Diphosphate + 7-Cyano-7-carbaguanine (R09978, EC 6.3.4.20). Catalysed by 7-cyano-7-deazaguanine synthase: QQ39_12255.
(8) 7-Cyano-7-carbaguanine => 7-Aminomethyl-7-carbaguanine. 7-Aminomethyl-7-carbaguanine + 2 NADP+ <=> 7-Cyano-7-carbaguanine + 2 NADPH + 2 H+ (R07605, EC 1.7.1.13). Catalysed by 7-cyano-7-deazaguanine reductase: queF (QQ39_14105).

[Molybdenum cofactor biosynthesis, GTP => molybdenum cofactor (module M00880, complete in this genome)]
(1) GTP => (8S)-3',8-Cyclo-7,8-dihydroguanosine 5'-triphosphate. GTP + S-Adenosyl-L-methionine + Reduced acceptor <=> (8S)-3',8-Cyclo-7,8-dihydroguanosine 5'-triphosphate + 5'-Deoxyadenosine + L-Methionine + Acceptor (R09394, EC 4.1.99.22). Catalysed by GTP 3',8-cyclase: moaA (QQ39_07575).
(2) (8S)-3',8-Cyclo-7,8-dihydroguanosine 5'-triphosphate => Precursor Z. (8S)-3',8-Cyclo-7,8-dihydroguanosine 5'-triphosphate + H2O <=> Precursor Z + Diphosphate (R11372, EC 4.6.1.17). Catalysed by cyclic pyranopterin monophosphate synthase: moaC (QQ39_07585).
(3) Precursor Z => Molybdopterin. Precursor Z + 2 Thiocarboxy-[sulfur-carrier protein] <=> Molybdopterin + 2 Sulfur-carrier protein (R09395, EC 2.8.1.12). Catalysed by molybdopterin synthase catalytic subunit: moaE (QQ39_07595).
(4) Molybdopterin => Adenylated molybdopterin. ATP + Molybdopterin <=> Diphosphate + Adenylated molybdopterin (R09726, EC 2.7.7.75). Catalysed by molybdopterin adenylyltransferase: QQ39_07580; molybdopterin adenylyltransferase: mogA (QQ39_03955).
(5) Adenylated molybdopterin => Molybdoenzyme molybdenum cofactor. Adenylated molybdopterin + Molybdate <=> Molybdoenzyme molybdenum cofactor + AMP + H2O (R09735, EC 2.10.1.1). Catalysed by molybdopterin molybdotransferase: QQ39_07780.

[Further reactions]
  GTP => 2,5-Diamino-6-(5-phospho-D-ribosylamino)pyrimidin-4(3H)-one. GTP + 4 H2O <=> Formate + 2,5-Diamino-6-(5-phospho-D-ribosylamino)pyrimidin-4(3H)-one + 2 Orthophosphate (R00425, EC 3.5.4.25). Catalysed by GTP cyclohydrolase II: ribA (QQ39_08220).
  7,8-Dihydroneopterin 3'-triphosphate => 6-Pyruvoyltetrahydropterin. 7,8-Dihydroneopterin 3'-triphosphate <=> 6-Pyruvoyltetrahydropterin + Triphosphate (R04286, EC 4.2.3.12). Catalysed by 6-pyruvoyltetrahydropterin/6-carboxytetrahydropterin synthase: QQ39_05435.
  7,8-Dihydroneopterin => 7,8-Dihydroxanthopterin. 7,8-Dihydroneopterin + Oxygen <=> 7,8-Dihydroxanthopterin + Formate + Glycolaldehyde (R11037, EC 1.13.11.81). Catalysed by 7,8-dihydroneopterin aldolase/epimerase/oxygenase: folB.
  7,8-Dihydroneopterin <=> 7,8-Dihydromonapterin (R11073, EC 5.1.99.8). Catalysed by 7,8-dihydroneopterin aldolase/epimerase/oxygenase: folB.
  4-(beta-D-Ribofuranosyl)aniline 5'-phosphate + 6-Hydroxymethyl-7,8-dihydropterin diphosphate => N-[(7,8-Dihydropterin-6-yl)methyl]-4-(beta-D-ribofuranosyl)aniline 5'-phosphate. 6-Hydroxymethyl-7,8-dihydropterin diphosphate + 4-(beta-D-Ribofuranosyl)aniline 5'-phosphate <=> N-[(7,8-Dihydropterin-6-yl)methyl]-4-(beta-D-ribofuranosyl)aniline 5'-phosphate + Diphosphate (R10339, EC 2.5.1.105). Catalysed by 7,8-dihydropterin-6-yl-methyl-4-(beta-D-ribofuranosyl)aminobenzene 5'-phosphate synthase: QQ39_17125.
  Dihydrofolate <=> Folate. Dihydrofolate + NAD+ <=> Folate + NADH + H+ (R02235, EC 1.5.1.3). Catalysed by dihydrofolate reductase: folA.
  Folate => Tetrahydrofolate. Tetrahydrofolate + 2 NAD+ <=> Folate + 2 NADH + 2 H+ (R00937, EC 1.5.1.3). Catalysed by dihydrofolate reductase: folA.
  Tetrahydrofolate <=> THF-L-glutamate. ATP + Tetrahydrofolate + L-Glutamate <=> ADP + Orthophosphate + THF-L-glutamate (R00942, EC 6.3.2.17). Catalysed by dihydrofolate synthase / folylpolyglutamate synthase: QQ39_12225.
  Folate => Tetrahydrofolate. Tetrahydrofolate + 2 NADP+ <=> Folate + 2 NADPH + 2 H+ (R00940, EC 1.5.1.3). Catalysed by dihydrofolate reductase: folA.
  Dihydrofolate <=> Folate. Dihydrofolate + NADP+ <=> Folate + NADPH + H+ (R02236, EC 1.5.1.3). Catalysed by dihydrofolate reductase: folA.
  7,8-Dihydrobiopterin => Tetrahydrobiopterin. Tetrahydrobiopterin + NADP+ <=> 7,8-Dihydrobiopterin + NADPH + H+ (R11765, EC 1.5.1.3). Catalysed by dihydrofolate reductase: folA.
  Molybdoenzyme molybdenum cofactor => Guanylyl molybdenum cofactor. Molybdoenzyme molybdenum cofactor + GTP <=> Guanylyl molybdenum cofactor + Diphosphate (R11581, EC 2.7.7.77). Catalysed by molybdenum cofactor guanylyltransferase: mobA (QQ39_17470).
  Molybdoenzyme molybdenum cofactor => Cytidylyl molybdenum cofactor. Molybdoenzyme molybdenum cofactor + CTP <=> Cytidylyl molybdenum cofactor + Diphosphate (R11582, EC 2.7.7.76). Catalysed by molybdenum cofactor cytidylyltransferase: QQ39_16510.
  Chorismate => 4-Amino-4-deoxychorismate. Chorismate + L-Glutamine <=> 4-Amino-4-deoxychorismate + L-Glutamate (R01716, EC 2.6.1.85). Catalysed by para-aminobenzoate synthetase component II: QQ39_11980; para-aminobenzoate synthetase / 4-amino-4-deoxychorismate lyase: QQ39_11985.
  4-Amino-4-deoxychorismate => 4-Aminobenzoate. 4-Amino-4-deoxychorismate <=> 4-Aminobenzoate + Pyruvate (R05553, EC 4.1.3.38). Catalysed by para-aminobenzoate synthetase / 4-amino-4-deoxychorismate lyase: QQ39_11985.
  THF-polyglutamate <=> THF-polyglutamate. ATP + THF-polyglutamate(n) + L-Glutamate <=> ADP + Orthophosphate + THF-polyglutamate(n+1) (R04241, EC 6.3.2.17). Catalysed by dihydrofolate synthase / folylpolyglutamate synthase: QQ39_12225.

[Modules complete in this genome]
  Tetrahydrofolate biosynthesis, GTP => THF (M00126)
  Molybdenum cofactor biosynthesis, GTP => molybdenum cofactor (M00880)
  PreQ1 biosynthesis, GTP => 7-Aminomethyl-7-deazaguanine (M00988)
